UDP-alpha-D-xylose biosynthesis in Pseudoroseomonas cervicalis ATCC 49957

Class: Nucleotide-sugar biosynthesis. Proteins placed by automatic annotation (unreviewed entries).

Other members. Genes: galE3 (HMPREF0731_2329, D5RML8)
